Organism: Amborella trichopoda
Source: MapMan bin assignment (PLAZA 5.0)

Transcription factor (1):
ATR0594G020

Protein (1):
ATR1096G079

MapMan bin: External stimuli response > pathogen > defense mechanisms > WRKY33-dependent plant immunity
Identifier: 26.9.3.3
Parent bin: External stimuli response > pathogen > defense mechanisms
Child terms with annotated genes: External stimuli response > pathogen > defense mechanisms > WRKY33-dependent plant immunity > transcription factor (WRKY33) (1); External stimuli response > pathogen > defense mechanisms > WRKY33-dependent plant immunity > WRKY33-activating protein (SIB) (1)
